XMP biosynthesis via de novo pathway in Gottfriedia solisilvae

Class: Purine metabolism. Proteins placed by automatic annotation (unreviewed entries).

Sub-pathway: XMP from IMP
Step 1 of 1: IMP dehydrogenase (EC 1.1.1.205). Genes: guaB (GCM10007380_43320, A0A8J3AXK9)
  IMP + NAD(+) + H2O = XMP + NADH + H(+) [RHEA:11708]
